Clusters of the STRING functional association network
Organism: Saccharopolyspora erythraea NRRL 2338
Each line gives the genes, then the name.

SACE_RS01480, SACE_RS01485, SACE_RS07075, SACE_RS07085, SACE_RS08680, SACE_RS10320, SACE_RS10325, ctpF, SACE_RS13590, SACE_RS15305, SACE_RS23255, csbX-3, SACE_RS26145, SACE_RS26150, SACE_RS26195, SACE_5751, SACE_RS27580, SACE_RS31090, SACE_RS31105, SACE_RS31525, SACE_RS33290 -> Mostly uncharacterized, incl. NodB homology domain, and Erythromycin esterase
SACE_RS01480, SACE_RS01485, SACE_RS08680, ctpF, SACE_RS15305, SACE_RS23255, csbX-3, SACE_RS26145, SACE_RS26150, SACE_5751, SACE_RS27580, SACE_RS31090, SACE_RS31105, SACE_RS33290 -> Mixed, incl. Erythromycin esterase, and Tetracyclin repressor-like, C-terminal domain 16
SACE_RS08680, SACE_RS23255, SACE_RS26145, SACE_RS26150, SACE_RS33290 -> Erythromycin esterase, and Glycosyltransferase Family 4
SACE_RS01480, SACE_RS01485, ctpF, SACE_RS15305, csbX-3 -> Mixed, incl. Calcium ion transport, and Cyclase activity
SACE_RS10320, SACE_RS10325, SACE_RS13590, SACE_RS26195, SACE_RS31525 -> NodB homology domain, and Immunoglobulin-like fold
SACE_RS06070, nfi, SACE_RS07420, SACE_RS08145, SACE_RS08155, SACE_RS09090, SACE_RS12715, SACE_RS12720, SACE_RS39750, SACE_RS16930, SACE_RS16935, SACE_RS19600, SACE_RS22880, SACE_RS25080, SACE_RS25085, SACE_RS25760, SACE_RS29225, SACE_RS31905 -> Mixed, incl. FAD-binding, type PCMH, subdomain 1, and Methyltransferase domain
SACE_RS06070, SACE_RS07420, SACE_RS08145, SACE_RS08155, SACE_RS09090, SACE_RS39750, SACE_RS16930, SACE_RS16935, SACE_RS19600, SACE_RS22880, SACE_RS25760, SACE_RS29225, SACE_RS31905 -> Mixed, incl. FAD-binding, type PCMH, subdomain 1, and Methyltransferase domain
SACE_RS06070, SACE_RS07420, SACE_RS08145, SACE_RS08155, SACE_RS09090, SACE_RS22880 -> Mixed, incl. Berberine/berberine-like, and Methyltransferase domain
gltA-2, acnA1, acn, acnA,, icd-2 -> mRNA 3-UTR binding, and Citrate synthase active site
nfi, SACE_RS12715, SACE_RS12720, SACE_RS25080, SACE_RS25085 -> Mixed, incl. Endodeoxyribonuclease activity, producing 5-phosphomonoesters, and Amino acid/polyamine transporter I
ohrA, ohrR, SACE_RS01405, otsA, SACE_RS02785, mocA, SACE_RS04810, SACE_RS06095, SACE_RS06100, SACE_RS06105, SACE_RS06195, SACE_RS08075, SACE_RS08130, SACE_RS09620, SACE_2218, SACE_RS12135, SACE_RS13230, SACE_RS13450, wrbA, SACE_RS14060, SACE_RS14115, SACE_RS14120, SACE_RS15815, SACE_RS15990, SACE_RS15995, SACE_RS16005, SACE_RS16010, SACE_RS17550, SACE_RS17555, SACE_RS17560, SACE_3623, SACE_RS17570, otsB2, wrbA-2, SACE_RS19650, SACE_RS19655, mocA-2, SACE_RS22770, SACE_RS22775, SACE_RS22785, SACE_RS25215, SACE_RS27090, SACE_RS31015, SACE_RS31505, ubiE-3, SACE_RS33590, SACE_RS34000, SACE_RS34005, SACE_RS34115, SACE_RS34440 -> Mixed, incl. Aldo/keto reductase family, and NADPH-dependent FMN reductase
ohrA, ohrR, SACE_RS01405, otsA, SACE_RS02785, SACE_RS04810, SACE_RS08075, SACE_RS12135, SACE_RS13230, SACE_RS13450, wrbA, SACE_RS14060, SACE_RS15815, SACE_RS15990, SACE_RS15995, SACE_RS17550, SACE_RS17555, SACE_RS17560, SACE_3623, SACE_RS17570, otsB2, wrbA-2, SACE_RS19650, SACE_RS19655, SACE_RS31015, SACE_RS31505, ubiE-3, SACE_RS33590, SACE_RS34440 -> Mixed, incl. NADPH-dependent FMN reductase, and OsmC/Ohr family
SACE_RS01405, SACE_RS02785, SACE_RS04810, SACE_RS08075, SACE_RS13230, SACE_RS13450, wrbA, SACE_RS14060, SACE_RS15815, wrbA-2, SACE_RS19650, SACE_RS19655, SACE_RS31015, SACE_RS31505, ubiE-3, SACE_RS33590 -> Mixed, incl. NADPH-dependent FMN reductase, and OsmC/Ohr family
SACE_RS01405, SACE_RS02785, SACE_RS04810, SACE_RS08075, SACE_RS13230, SACE_RS15815, SACE_RS31015, SACE_RS31505 -> Mixed, incl. Transglycosylase-like domain, and Oxidoreductase activity, acting on metal ions
SACE_RS17550, SACE_RS17555, SACE_RS17560, SACE_3623, SACE_RS17570 -> Six-hairpin glycosidase superfamily, and ArsR-like helix-turn-helix domain
mocA, SACE_RS06195, SACE_RS08130, SACE_RS09620, SACE_2218, SACE_RS16005, SACE_RS16010, mocA-2, SACE_RS22770, SACE_RS22775, SACE_RS22785, SACE_RS25215, SACE_RS27090, SACE_RS34000, SACE_RS34005, SACE_RS34115 -> Aldo/keto reductase family, and AraC-like ligand binding domain
mocA, SACE_RS06195, SACE_RS08130, SACE_RS09620, SACE_2218, SACE_RS16005, SACE_RS16010, mocA-2, SACE_RS25215, SACE_RS27090, SACE_RS34115 -> Aldo/keto reductase family
mocA, SACE_2218, mocA-2, SACE_RS25215, SACE_RS27090 -> Aldo/keto reductase family
SACE_RS04510, gvpK, gvpS1, gvpL2, gvpJ, gvpO, SACE_RS04750, SACE_RS04755, gvpA1, SACE_RS04765, SACE_RS04770, SACE_RS39220, SACE_RS15680, SACE_RS15685, SACE_RS16025, SACE_RS16030, SACE_RS18180, SACE_RS18370, SACE_RS20480, SACE_RS20905, lanL, SACE_RS38400, SACE_RS22380, mauE, mauD, SACE_RS23775, SACE_RS23780, SACE_RS24805, SACE_RS24810, arsB, SACE_RS24820, SACE_RS24825, SACE_RS25435, SACE_RS25440, SACE_RS25445, SACE_RS29605, SACE_RS29610, SACE_RS29615, SACE_RS29880, cutA, SACE_RS29890, SACE_RS31385, SACE_RS31940, SACE_RS31945, SACE_RS34155, SACE_RS34160 -> Mostly uncharacterized, incl. Gas vesicle, and Six-hairpin glycosidase-like superfamily
gvpK, gvpS1, gvpL2, gvpJ, gvpO, SACE_RS04750, SACE_RS04755, gvpA1, SACE_RS04765, SACE_RS04770, SACE_RS39220, SACE_RS15680, SACE_RS15685, SACE_RS16025, SACE_RS16030, SACE_RS18370, SACE_RS24805, SACE_RS24810, arsB, SACE_RS24820, SACE_RS24825, SACE_RS29605, SACE_RS29610, SACE_RS29615, SACE_RS31385, SACE_RS31940, SACE_RS31945, SACE_RS34155, SACE_RS34160 -> Mixed, incl. Gas vesicle, and Gas vesicle protein GvpL/GvpF
gvpK, gvpS1, gvpL2, gvpJ, gvpO, SACE_RS04750, SACE_RS04755, gvpA1, SACE_RS04765, SACE_RS04770, SACE_RS39220, SACE_RS15680, SACE_RS15685, SACE_RS18370, SACE_RS34155, SACE_RS34160 -> Mixed, incl. Gas vesicle, and Gas vesicle protein GvpL/GvpF
gvpK, gvpS1, gvpL2, gvpJ, gvpO, SACE_RS04750, SACE_RS04755, gvpA1, SACE_RS04765, SACE_RS04770 -> Gas vesicle, and Gas vesicle protein GvpL/GvpF
gvpK, gvpS1, gvpL2, gvpJ, gvpO -> Gas vesicle, and Gas vesicle protein GvpL/GvpF
SACE_RS16025, SACE_RS16030, SACE_RS24805, SACE_RS24810, arsB, SACE_RS24820, SACE_RS24825, SACE_RS29605, SACE_RS29610, SACE_RS29615, SACE_RS31385 -> Mostly uncharacterized, incl. YerB-like superfamily, and Blockage of phagosome acidification
SACE_RS24810, arsB, SACE_RS24820, SACE_RS24825, SACE_RS31385 -> Mixed, incl. Blockage of phagosome acidification, and Sodium Bile acid symporter family
SACE_RS04510, SACE_RS18180, SACE_RS20480, SACE_RS20905, lanL, SACE_RS38400, SACE_RS22380, mauE, mauD, SACE_RS23775, SACE_RS23780, SACE_RS25435, SACE_RS25440, SACE_RS25445, SACE_RS29880, cutA, SACE_RS29890 -> Mixed, incl. Six-hairpin glycosidase-like superfamily, and Glycolipid exporter Gap/Sap
SACE_RS20480, SACE_RS20905, lanL, SACE_RS23775, SACE_RS23780 -> Mixed, incl. Glycolipid exporter Gap/Sap, and Protein kinase domain
SACE_RS04510, SACE_RS18180, SACE_RS25435, SACE_RS25440, SACE_RS25445, SACE_RS29890 -> Mixed, incl. Cellulase activity, and Beta-galactosidase
SACE_RS02770, fumC, fumB, mdh, SACE_RS30830 -> Malate metabolic process, and Fumarate lyase, conserved site
pcrA, SACE_RS17730, SACE_RS17735, hsp18, SACE_RS17745 -> Mixed, incl. Small heat shock protein, and UvrD/REP helicase N-terminal domain
SACE_RS02205, SACE_RS02220, fhuC, SACE_RS02230, mrf, SACE_RS04000, SACE_RS04005, SACE_RS04010, SACE_RS04015, SACE_RS04695, SACE_RS06420, SACE_RS06425, SACE_RS06430, SACE_RS06445, SACE_RS06755, fur-2, SACE_RS07345, SACE_RS08730, SACE_RS09065, SACE_RS09070, SACE_RS09075, SACE_RS09080, SACE_RS09085, SACE_RS10885, SACE_RS39170, SACE_RS39180, SACE_2720, SACE_RS13595, SACE_RS13980, SACE_RS14565, cobW, SACE_RS18155, SACE_RS22625, SACE_RS22630, fur-1, katG, SACE_RS22645, SACE_5023, SACE_RS27040, sitA, SACE_RS28905, SACE_RS28910, SACE_RS28915, SACE_RS29165, SACE_RS29365, SACE_RS29370, SACE_RS32465, SACE_RS35600 -> Mixed, incl. Helix-turn-helix, HxlR type, and Metal ion transport
SACE_RS02205, SACE_RS02220, fhuC, SACE_RS02230, mrf, SACE_RS04695, fur-2, SACE_RS07345, SACE_RS08730, SACE_RS09065, SACE_RS09070, SACE_RS09075, SACE_RS09080, SACE_RS09085, SACE_RS39170, SACE_RS39180, SACE_2720, cobW, SACE_RS22625, SACE_RS22630, fur-1, katG, SACE_RS22645, SACE_5023, sitA, SACE_RS28905, SACE_RS28910, SACE_RS28915 -> Mixed, incl. Metal ion transport, and ABC 3 transport family
SACE_RS02205, SACE_RS02220, fhuC, SACE_RS02230, mrf, SACE_RS04695, fur-2, SACE_RS07345, SACE_RS08730, SACE_RS39170, SACE_RS39180, SACE_2720, cobW, SACE_RS22625, SACE_RS22630, fur-1, katG, SACE_RS22645, SACE_5023, sitA, SACE_RS28905, SACE_RS28910, SACE_RS28915 -> Mostly uncharacterized, incl. Zinc ion transport, and Adhesion lipoprotein
SACE_RS02205, SACE_RS02220, fhuC, SACE_RS02230, mrf, SACE_RS04695, fur-2, SACE_RS07345, SACE_RS08730, SACE_RS39170, SACE_RS39180, SACE_2720, cobW, SACE_5023, sitA, SACE_RS28905, SACE_RS28910, SACE_RS28915 -> Mixed, incl. Zinc ion transport, and Adhesion lipoprotein
SACE_RS02205, SACE_RS02220, fhuC, SACE_RS02230, mrf, fur-2, SACE_RS07345, SACE_RS08730, sitA, SACE_RS28905, SACE_RS28910, SACE_RS28915 -> Mixed, incl. Zinc ion transport, and Adhesion lipoprotein
SACE_RS02220, fhuC, SACE_RS02230, sitA, SACE_RS28905, SACE_RS28910, SACE_RS28915 -> Mixed, incl. Zinc ion transport, and Adhesion lipoprotein
SACE_RS22625, SACE_RS22630, fur-1, katG, SACE_RS22645 -> Mixed, incl. Haem peroxidase superfamily, and Ferric-uptake regulator
SACE_RS09065, SACE_RS09070, SACE_RS09075, SACE_RS09080, SACE_RS09085 -> Mixed, incl. Bacterial nucleoid, and Metal ion transmembrane transporter activity
SACE_RS04000, SACE_RS04005, SACE_RS04010, SACE_RS04015, SACE_RS06420, SACE_RS06425, SACE_RS06430, SACE_RS06445, SACE_RS06755, SACE_RS10885, SACE_RS13595, SACE_RS13980, SACE_RS14565, SACE_RS18155, SACE_RS27040, SACE_RS29165, SACE_RS29365, SACE_RS29370, SACE_RS32465, SACE_RS35600 -> Mixed, incl. Helix-turn-helix, HxlR type, and Regulation of growth
SACE_RS06755, SACE_RS10885, SACE_RS13595, SACE_RS13980, SACE_RS14565, SACE_RS18155, SACE_RS27040, SACE_RS29165, SACE_RS29365, SACE_RS29370, SACE_RS32465, SACE_RS35600 -> Helix-turn-helix, HxlR type, and Ribonucleoside-diphosphate reductase activity
